Fluorobenzoate degradation - Pseudomonas triclosanedens
KEGG pathway ptrl00364
Organism: Pseudomonas triclosanedens (Prokaryotes > Bacteria > other Gammaproteobacteria > Pseudomonas)
Projected from a reference pathway through KEGG orthologs, so not all of it need apply to this organism.
Only part of this genome's gene assignments is listed here.
Class: Metabolism > Xenobiotics biodegradation and metabolism

Reactions:
  2-Fluorobenzoate => 2-Fluorocyclohexadiene-cis,cis-1,2-diol-1-carboxylate. 2-Fluorobenzoate + NADH + H+ + Oxygen <=> 2-Fluorocyclohexadiene-cis,cis-1,2-diol-1-carboxylate + NAD+ (R08100, EC 1.14.12.10). Catalysed by benzoate/toluate 1,2-dioxygenase subunit alpha: benA (OU419_12600); benzoate/toluate 1,2-dioxygenase subunit beta: benB (OU419_12605); benzoate/toluate 1,2-dioxygenase reductase component: benC (OU419_12610), OU419_14665.
  2-Fluorobenzoate => 6-Fluorocyclohexadiene-cis,cis-1,2-diol-1-carboxylate. 2-Fluorobenzoate + NADH + H+ + Oxygen <=> 6-Fluorocyclohexadiene-cis,cis-1,2-diol-1-carboxylate + NAD+ (R08101, EC 1.14.12.10). Catalysed by benzoate/toluate 1,2-dioxygenase subunit alpha: benA; benzoate/toluate 1,2-dioxygenase subunit beta: benB; benzoate/toluate 1,2-dioxygenase reductase component: benC, OU419_14665.
  3-Fluorocatechol => 2-Fluoro-cis,cis-muconate. 3-Fluorocatechol + Oxygen <=> 2-Fluoro-cis,cis-muconate (R08114, EC 1.13.11.1). Catalysed by catechol 1,2-dioxygenase: catA (OU419_12635), catA (OU419_13475), catA (OU419_14810).
  4-Fluorocatechol => 3-Fluoro-cis,cis-muconate. 4-Fluorocatechol + Oxygen <=> 3-Fluoro-cis,cis-muconate (R08115, EC 1.13.11.1). Catalysed by catechol 1,2-dioxygenase: catA.
  3-Fluoro-cis,cis-muconate <=> 4-Fluoromuconolactone (R08116, EC 5.5.1.1). Catalysed by muconate cycloisomerase: OU419_12625.
  3-Fluorobenzoate => 3-Fluorocyclohexadiene-cis,cis-1,2-diol-1-carboxylate. 3-Fluorobenzoate + NADH + Oxygen + H+ <=> 3-Fluorocyclohexadiene-cis,cis-1,2-diol-1-carboxylate + NAD+ (R08108, EC 1.14.12.10). Catalysed by benzoate/toluate 1,2-dioxygenase subunit alpha: benA; benzoate/toluate 1,2-dioxygenase subunit beta: benB; benzoate/toluate 1,2-dioxygenase reductase component: benC, OU419_14665.
  3-Fluorocyclohexadiene-cis,cis-1,2-diol-1-carboxylate => 3-Fluorocatechol. 3-Fluorocyclohexadiene-cis,cis-1,2-diol-1-carboxylate + NAD+ <=> 3-Fluorocatechol + NADH + CO2 + H+ (R08111, EC 1.3.1.25). Catalysed by dihydroxycyclohexadiene carboxylate dehydrogenase: OU419_12615, OU419_14760.
  3-Fluorobenzoate => 5-Fluorocyclohexadiene-cis,cis-1,2-diol-1-carboxylate. 3-Fluorobenzoate + NADH + H+ + Oxygen <=> 5-Fluorocyclohexadiene-cis,cis-1,2-diol-1-carboxylate + NAD+ (R08109, EC 1.14.12.10). Catalysed by benzoate/toluate 1,2-dioxygenase subunit alpha: benA; benzoate/toluate 1,2-dioxygenase subunit beta: benB; benzoate/toluate 1,2-dioxygenase reductase component: benC, OU419_14665.
  5-Fluorocyclohexadiene-cis,cis-1,2-diol-1-carboxylate => 4-Fluorocatechol. 5-Fluorocyclohexadiene-cis,cis-1,2-diol-1-carboxylate + NAD+ <=> 4-Fluorocatechol + NADH + CO2 + H+ (R08112, EC 1.3.1.25). Catalysed by dihydroxycyclohexadiene carboxylate dehydrogenase: OU419_12615, OU419_14760.
  4-Fluorobenzoate => 4-Fluorocyclohexadiene-cis,cis-1,2-diol-1-carboxylate. 4-Fluorobenzoate + NADH + H+ + Oxygen <=> 4-Fluorocyclohexadiene-cis,cis-1,2-diol-1-carboxylate + NAD+ (R08110, EC 1.14.12.10). Catalysed by benzoate/toluate 1,2-dioxygenase subunit alpha: benA; benzoate/toluate 1,2-dioxygenase subunit beta: benB; benzoate/toluate 1,2-dioxygenase reductase component: benC, OU419_14665.
  4-Fluorocyclohexadiene-cis,cis-1,2-diol-1-carboxylate => 4-Fluorocatechol. 4-Fluorocyclohexadiene-cis,cis-1,2-diol-1-carboxylate + NAD+ <=> 4-Fluorocatechol + NADH + CO2 + H+ (R08113, EC 1.3.1.25). Catalysed by dihydroxycyclohexadiene carboxylate dehydrogenase: OU419_12615, OU419_14760.
